MapMan bin: Coenzyme metabolism > tetrahydrofolate metabolism > dihydrofolate synthetase
Species: Physcomitrium patens
Database: MapMan bin assignment (PLAZA 5.0)
Identifier: 7.5.4
Parent bin: Coenzyme metabolism > tetrahydrofolate metabolism

Genes assigned to this bin (1):
- LOC112278513 (uncharacterized LOC112278513)
